One subsystem of EMBL GEMs Mycoplasma synoviae ATCC 25204 WVU1853, a genome-scale metabolic model of Mycoplasma synoviae ATCC 25204 WVU1853: 3 reactions.
The model file names no subsystems; reactions are grouped by the subsystem or pathway that their identifiers have in BiGG, VMH, KEGG or MetaCyc, so a group may be only a fragment of its pathway.

reaction | equation | compartment | EC | gene rule | PMID
Mevalonate kinase  atp | ATP + R Mevalonate → ADP + H+ + R 5 Phosphomevalonate | cytosol | 2.7.1.36 | - | -
Phosphomevalonate kinase | ATP + R 5 Phosphomevalonate → ADP + R 5 Diphosphomevalonate | cytosol | 2.7.4.2 | - | -
Diphosphomevalonate decarboxylase | ATP + R 5 Diphosphomevalonate → ADP + CO2 + Isopentenyl diphosphate + Phosphate | cytosol | 4.1.1.33 | - | -

Subsystem: Sterol Biosynthesis